Pentose and glucuronate interconversions in unclassified Holdemanella (metagenomic species pangenome msp_1421)
Subsystem of Gut microbiome atlas model msp_1421, a genome-scale metabolic model of unclassified Holdemanella (metagenomic species pangenome msp_1421). It holds 4 reactions.
The model file names no subsystems; reactions are grouped by the subsystem or pathway that their identifiers have in BiGG, VMH, KEGG or MetaCyc, so a group may be only a fragment of its pathway.

1. 2,5-dioxopentanoate:NADP+ 5-oxidoreductase (rxn00196), EC 1.2.1.26
   H2O + NADP + 2,5-Dioxopentanoate → NADPH + 2-Oxoglutarate + 2 H+  (cytosol)

2. D-xylose:NADP+ 1-oxidoreductase (rxn01042), EC 1.1.1.179
   NADP + Xylose ⇌ NADPH + H+ + D-Xylonolactone  (cytosol)

3. L-ribulose-5-phosphate 3-epimerase (rxn02321), EC 5.1.3.22, 5.-.-.-
   L-ribulose-5-phosphate ⇌ L-Xylulose 5-phosphate  (cytosol)

4. L-ribulose-5-phosphate 4-epimerase (rxn04082), EC 5.1.3.4
   L-ribulose-5-phosphate ⇌ D-Xylulose5-phosphate  (cytosol)